Pathway: One carbon pool by folate - Linepithema humile (Argentine ant)
KEGG pathway lhu00670
Organism: Linepithema humile (Argentine ant) (Eukaryotes > Animals > Insects > Hymenoptera)
The steps and any description are KEGG's general ones. This genome's genes are matched to them by orthology.
Class: Metabolism > Metabolism of cofactors and vitamins

## C1-unit interconversion, eukaryotes (module M00141, complete in this genome)
1. Tetrahydrofolate <=> 5,10-Methylenetetrahydrofolate. 5,10-Methylenetetrahydrofolate + Glycine + H2O <=> Tetrahydrofolate + L-Serine (R00945, EC 2.1.2.1). Catalysed by glycine hydroxymethyltransferase: Shmt (105676883).
2. 5,10-Methylenetetrahydrofolate <=> 5,10-Methenyltetrahydrofolate. 5,10-Methylenetetrahydrofolate + NADP+ <=> 5,10-Methenyltetrahydrofolate + NADPH (R01220, EC 1.5.1.5). Catalysed by methylenetetrahydrofolate dehydrogenase (NADP+) / methenyltetrahydrofolate cyclohydrolase / formyltetrahydrofolate synthetase: pug (105668747). Alternatively: 5,10-Methylenetetrahydrofolate + NAD+ <=> 5,10-Methenyltetrahydrofolate + NADH (R01218, EC 1.5.1.15). Catalysed by methylenetetrahydrofolate dehydrogenase(NAD+) / 5,10-methenyltetrahydrofolate cyclohydrolase: Nmdmc (105671947).
3. 5,10-Methenyltetrahydrofolate <=> 10-Formyltetrahydrofolate. 5,10-Methenyltetrahydrofolate + H2O <=> 10-Formyltetrahydrofolate + H+ (R01655, EC 3.5.4.9). Catalysed by methylenetetrahydrofolate dehydrogenase (NADP+) / methenyltetrahydrofolate cyclohydrolase / formyltetrahydrofolate synthetase: pug; methylenetetrahydrofolate dehydrogenase(NAD+) / 5,10-methenyltetrahydrofolate cyclohydrolase: Nmdmc.
4. 10-Formyltetrahydrofolate <=> Tetrahydrofolate. Tetrahydrofolate + Formate + ATP <=> ADP + Orthophosphate + 10-Formyltetrahydrofolate (R00943, EC 6.3.4.3). Catalysed by methylenetetrahydrofolate dehydrogenase (NADP+) / methenyltetrahydrofolate cyclohydrolase / formyltetrahydrofolate synthetase: pug.

## Methionine degradation (module M00035, complete in this genome)
1. L-Methionine => S-Adenosyl-L-methionine. Orthophosphate + Diphosphate + S-Adenosyl-L-methionine <=> ATP + L-Methionine + H2O (R00177, EC 2.5.1.6). Catalysed by S-adenosylmethionine synthetase: Sam-S (105670403).
2. S-Adenosyl-L-methionine => S-Adenosyl-L-homocysteine. S-Adenosyl-L-methionine + DNA cytosine <=> S-Adenosyl-L-homocysteine + 5-Methylcytosine in DNA (R04858, EC 2.1.1.37). Catalysed by DNA (cytosine-5)-methyltransferase 1: Dnmt1a (105668690).
3. S-Adenosyl-L-homocysteine => L-Homocysteine. S-Adenosyl-L-homocysteine + H2O <=> Adenosine + L-Homocysteine (R00192, EC 3.13.2.1). Catalysed by adenosylhomocysteinase: 105676119, Ahcy (105679756).
4. L-Serine + L-Homocysteine => L-Cystathionine. L-Serine + L-Homocysteine <=> L-Cystathionine + H2O (R01290, EC 4.2.1.22). Catalysed by cystathionine beta-synthase: Cbs (105672985).

## Further reactions
  Sarcosine => Glycine. Sarcosine + Tetrahydrofolate + Electron-transferring flavoprotein <=> Glycine + 5,10-Methylenetetrahydrofolate + Reduced electron-transferring flavoprotein (R00611, EC 1.5.8.3). Catalysed by sarcosine dehydrogenase: Sardh (105673907).
  L-Cystathionine => L-Cysteine. L-Cystathionine + H2O <=> L-Cysteine + Ammonia + 2-Oxobutanoate (R01001, EC 4.4.1.1). Catalysed by cystathionine gamma-lyase: 105674765, Cth (105678802).
  Betaine aldehyde => Betaine. Betaine aldehyde + NAD+ + H2O <=> Betaine + NADH + 2 H+ (R02565, EC 1.2.1.8). Catalysed by aldehyde dehydrogenase family 7 member A1: Aldh7A1 (105668398).
  Betaine aldehyde => Betaine. Betaine aldehyde + NADP+ + H2O <=> Betaine + NADPH + 2 H+ (R02566, EC 1.2.1.8). Catalysed by aldehyde dehydrogenase family 7 member A1: Aldh7A1.
  Tetrahydrofolate <=> 5,10-Methylenetetrahydrofolate. [Protein]-S8-aminomethyldihydrolipoyllysine + Tetrahydrofolate <=> Dihydrolipoylprotein + 5,10-Methylenetetrahydrofolate + Ammonia (R04125, EC 2.1.2.10). Catalysed by glycine cleavage system T protein (aminomethyltransferase): 105671242.
  5,10-Methylenetetrahydrofolate <=> Dihydrofolate. dUMP + 5,10-Methylenetetrahydrofolate <=> Dihydrofolate + dTMP (R02101, EC 2.1.1.45). Catalysed by thymidylate synthase: Ts (105677842).
  Dihydrofolate <=> Tetrahydrofolate. Tetrahydrofolate + NAD+ <=> Dihydrofolate + NADH + H+ (R00936, EC 1.5.1.3). Catalysed by dihydrofolate reductase: Dhfr (105675375).
  Dihydrofolate <=> Tetrahydrofolate. Tetrahydrofolate + NADP+ <=> Dihydrofolate + NADPH + H+ (R00939, EC 1.5.1.3). Catalysed by dihydrofolate reductase: Dhfr.
  5,10-Methenyltetrahydrofolate => Folinic acid. Folinic acid <=> 5,10-Methenyltetrahydrofolate + H2O (R02300, EC 2.1.2.10). Catalysed by glycine cleavage system T protein (aminomethyltransferase): 105671242.
  Folinic acid => 5,10-Methenyltetrahydrofolate. ATP + Folinic acid + H+ <=> ADP + Orthophosphate + 5,10-Methenyltetrahydrofolate (R02301, EC 6.3.3.2). Catalysed by 5-formyltetrahydrofolate cyclo-ligase: Mthfs (105672042).
  5,10-Methenyltetrahydrofolate => Tetrahydrofolate. 5'-Phosphoribosylglycinamide + 5,10-Methenyltetrahydrofolate + H2O <=> 5'-Phosphoribosyl-N-formylglycinamide + Tetrahydrofolate (R04326, EC 2.1.2.2). Catalysed by phosphoribosylamine--glycine ligase / phosphoribosylglycinamide formyltransferase / phosphoribosylformylglycinamidine cyclo-ligase: Gart (105668386).
  10-Formyltetrahydrofolate => Tetrahydrofolate. 10-Formyltetrahydrofolate + NADP+ + H2O <=> Tetrahydrofolate + CO2 + NADPH + H+ (R00941, EC 1.5.1.6). Catalysed by formyltetrahydrofolate dehydrogenase: 105679818.
  10-Formyltetrahydrofolate <=> Tetrahydrofolate. 10-Formyltetrahydrofolate + 5'-Phosphoribosylglycinamide <=> Tetrahydrofolate + 5'-Phosphoribosyl-N-formylglycinamide (R04325, EC 2.1.2.2). Catalysed by phosphoribosylamine--glycine ligase / phosphoribosylglycinamide formyltransferase / phosphoribosylformylglycinamidine cyclo-ligase: Gart.
  10-Formyltetrahydrofolate <=> Tetrahydrofolate. 10-Formyltetrahydrofolate + 1-(5'-Phosphoribosyl)-5-amino-4-imidazolecarboxamide <=> Tetrahydrofolate + 1-(5'-Phosphoribosyl)-5-formamido-4-imidazolecarboxamide (R04560, EC 2.1.2.3). Catalysed by phosphoribosylaminoimidazolecarboxamide formyltransferase / IMP cyclohydrolase: 105678856.
  Glycine + S-Adenosyl-L-methionine => Sarcosine + S-Adenosyl-L-homocysteine. S-Adenosyl-L-methionine + Glycine <=> S-Adenosyl-L-homocysteine + Sarcosine (R00367, EC 2.1.1.20). Catalysed by glycine N-methyltransferase: Gnmt (105675201).
  L-Homocysteine => L-Methionine. S-Methyl-L-methionine + L-Homocysteine <=> 2 L-Methionine (R11063, EC 2.1.1.10). Catalysed by homocysteine S-methyltransferase: 105676174, 105676175.
  Folate => Tetrahydrofolate. Tetrahydrofolate + 2 NAD+ <=> Folate + 2 NADH + 2 H+ (R00937, EC 1.5.1.3). Catalysed by dihydrofolate reductase: Dhfr.
  Folate => Tetrahydrofolate. Tetrahydrofolate + 2 NADP+ <=> Folate + 2 NADPH + 2 H+ (R00940, EC 1.5.1.3). Catalysed by dihydrofolate reductase: Dhfr.
  Folate <=> Dihydrofolate. Dihydrofolate + NAD+ <=> Folate + NADH + H+ (R02235, EC 1.5.1.3). Catalysed by dihydrofolate reductase: Dhfr.
  Folate <=> Dihydrofolate. Dihydrofolate + NADP+ <=> Folate + NADPH + H+ (R02236, EC 1.5.1.3). Catalysed by dihydrofolate reductase: Dhfr.

## Other genes on the map
  105668974: glycine dehydrogenase (decarboxylating), mitochondrial [K00281; EC 1.4.4.2]
  105667640: dihydrolipoyl dehydrogenase, mitochondrial [K00382; EC 1.8.1.4]
  ppl (105675836): glycine cleavage system H protein [K02437]

## Modules complete in this genome
  Methionine degradation (M00035)
  C1-unit interconversion, eukaryotes (M00141)
  Cysteine biosynthesis, homocysteine + serine => cysteine (M00338)
  Glycine cleavage system (M00621)
